A KEGG organism pathway
Organism: Mogibacterium neglectum (Prokaryotes > Bacteria > Clostridia > Mogibacterium)
Projected from a reference pathway through KEGG orthologs, so not all of it need apply to this organism.
Only part of this genome's gene assignments is listed here.

Reaction sequence 1 (genes listed for only part of it):
1. D-Galactose => alpha-D-Galactose. Reaction R10619.
2. alpha-D-Galactose => alpha-D-Galactose 1-phosphate. ATP + alpha-D-Galactose <=> ADP + alpha-D-Galactose 1-phosphate (R01092, EC 2.7.1.6). Catalysed by galactokinase: QU661_02135.
3. alpha-D-Galactose 1-phosphate + UDP-glucose <=> UDP-alpha-D-galactose + D-Glucose 1-phosphate. Reaction R00955.
4. UDP-alpha-D-galactose <=> UDP-glucose. UDP-glucose <=> UDP-alpha-D-galactose (R00291, EC 5.1.3.2). Catalysed by UDP-glucose 4-epimerase: galE (QU661_02075).

Name of this pathway: Galactose metabolism - Mogibacterium neglectum
KEGG pathway mnl00052
Class: Metabolism > Carbohydrate metabolism
